EMBL GEMs Streptomyces auratus AGR0001: Anaplerotic Reactions
Organism: Streptomyces auratus AGR0001
7 reactions and 7 genes.
The model file names no subsystems; reactions are grouped by the subsystem or pathway that their identifiers have in BiGG, VMH, KEGG or MetaCyc, so a group may be only a fragment of its pathway.

1. Malate synthase, EC 2.3.3.9
   Acetyl-CoA + Glyoxylate + H2O → CoA + H+ + L-Malate  (cytosol)
   Genes: WP_006602242.1

2. Malic enzyme (NAD), EC 1.1.1.39
   L-Malate + NAD+ → CO2 + NADH + Pyruvate  (cytosol)
   Genes: WP_006603163.1

3. Malic enzyme (NADP), EC 1.1.1.40
   L-Malate + NADP+ → CO2 + NADPH + Pyruvate  (cytosol)
   Genes: WP_006603163.1 or WP_006605311.1

4. Inorganic diphosphatase, EC 3.6.1.1
   H2O + Diphosphate → H+ + 2 Phosphate  (cytosol)
   Genes: WP_005314187.1 or WP_006603998.1

5. Inorganic triphosphatase, EC 3.6.1.25
   H2O + Inorganic triphosphate → H+ + Phosphate + Diphosphate  (cytosol)
   Genes: WP_006603998.1

6. Phosphoenolpyruvate carboxylase, EC 4.1.1.31
   CO2 + H2O + Phosphoenolpyruvate → H+ + Oxaloacetate + Phosphate  (cytosol)
   Genes: WP_006605136.1

7. Phosphoenolpyruvate carboxykinase, EC 4.1.1.49
   ATP + Oxaloacetate → ADP + CO2 + Phosphoenolpyruvate  (cytosol)
   Genes: WP_006603440.1